Urea cycle in Rhodoferax ferrireducens T118

Class: Nitrogen metabolism. Proteins placed by automatic annotation (unreviewed entries).

Sub-pathway: L-ornithine and urea from L-arginine
Step 1 of 1: arginase (EC 3.5.3.1). Genes: Rfer_3884 (Q21RM0)
  L-arginine + H2O = urea + L-ornithine [RHEA:20569]
